L-proline degradation into L-glutamate in Candidatus Francisella endociliophora

Class: Amino-acid degradation. Proteins placed by automatic annotation (unreviewed entries).

Sub-pathway: L-glutamate from L-proline
Step 2 of 2: L-glutamate gamma-semialdehyde dehydrogenase (EC 1.2.1.88); proline dehydrogenase (EC 1.5.5.2). Genes: LO80_00445 (A0A097ELZ7)
  L-glutamate 5-semialdehyde + NAD(+) + H2O = L-glutamate + NADH + 2 H(+) [RHEA:30235]
  L-proline + a quinone = (S)-1-pyrroline-5-carboxylate + a quinol + H(+) [RHEA:23784]
